Cell cycle

Organism: Glycine soja
Source: Plant Reactome R-GSO-9640670; GO: cell cycle (GO:0007049)

Inferred computationally, by protein orthology, from the curated rice pathway; names of forms and residue numbers follow that pathway's proteins.

Parent pathway: Cellular processes
Contains the pathways:
- Mitosis

Participating genes (sub-pathways included) (121): LOC114367305, LOC114368710, LOC114368791, LOC114368825, LOC114369275, LOC114369421, LOC114370063, LOC114370675, LOC114371025, LOC114372862, LOC114372925, LOC114373093, LOC114373449, LOC114374111, LOC114374604, LOC114376063, LOC114376662, LOC114377282, LOC114378362, LOC114378535, LOC114378568, LOC114379806, LOC114379824, LOC114379847, LOC114380093, LOC114380276, LOC114380292, LOC114380870, LOC114381008, LOC114381375, LOC114381422, LOC114383167, LOC114383501, LOC114384425, LOC114386205, LOC114386430, LOC114387056, LOC114387487, LOC114387974, LOC114388619, LOC114389439, LOC114389480, LOC114389896, LOC114390738, LOC114392190, LOC114392291, LOC114392552, LOC114392595, LOC114392733, LOC114392884, LOC114393886, LOC114393946, LOC114394040, LOC114394195, LOC114394980, LOC114395101, LOC114395283, LOC114395290, LOC114395376, LOC114395604, LOC114395726, LOC114395749, LOC114396058, LOC114396483, LOC114398268, LOC114400351, LOC114402428, LOC114402674, LOC114403360, LOC114403803, LOC114404545, LOC114406777, LOC114407215, LOC114407419, LOC114408396, LOC114408733, LOC114409199, LOC114409461, LOC114409475, LOC114409912, LOC114410073, LOC114410292, LOC114410393, LOC114410412, LOC114411187, LOC114411798, LOC114412067, LOC114412348, LOC114412428, LOC114412617, LOC114412621, LOC114412666, LOC114412845, LOC114413704, LOC114414741, LOC114415237, LOC114415419, LOC114415439, LOC114415799, LOC114416031, LOC114417339, LOC114417356, LOC114418656, LOC114419104, LOC114419343, LOC114419953, LOC114421441, LOC114421480, LOC114421791, LOC114422015, LOC114423025, LOC114423055, LOC114423092, LOC114423200, LOC114423574, LOC114423716, LOC114423753, LOC114423864, LOC114423874, LOC114423901, LOC114425721